A KEGG organism pathway
Organism: Pseudomonas asgharzadehiana (Prokaryotes > Bacteria > other Gammaproteobacteria > Pseudomonas)
Derived from the reference map by orthology, which does not show that the pathway is active here.

[Genes]
  mfd (KSS96_08455): transcription-repair coupling factor [K03723; EC 5.6.2.4]
  uvrA (KSS96_25640): excinuclease ABC subunit UvrA [K03701]
  uvrA (KSS96_13160): excinuclease ABC subunit UvrA [K03701]
  uvrB (KSS96_19385): excinuclease ABC subunit UvrB [K03702]
  uvrC (KSS96_10645): excinuclease ABC subunit UvrC [K03703]
  uvrD (KSS96_00590): DNA helicase II [K03657; EC 5.6.2.4]
  polA (KSS96_01265): DNA polymerase I [K02335; EC 2.7.7.7]
  ligA (KSS96_21220): NAD-dependent DNA ligase LigA [K01972; EC 6.5.1.2]
  ligB (KSS96_26690): NAD-dependent DNA ligase LigB [K01972; EC 6.5.1.2]
  KSS96_14870: ATP-dependent DNA helicase [K10844; EC 5.6.2.3]

This pathway is Nucleotide excision repair - Pseudomonas asgharzadehiana.
KEGG pathway pasg03420
Class: Genetic Information Processing > Replication and repair
